Nucleotide interconversion in Acinetobacter guillouiae KCTC 23200
Subsystem of AGORA2 Acinetobacter guillouiae KCTC 23200, a genome-scale metabolic model of Acinetobacter guillouiae KCTC 23200, version 2.01. It holds 48 reactions and 28 genes.

- AMP + ATP ⇌ 2 ADP in the cytosol. Adenylate Kinase (EC 2.7.4.3), encoded by TR14_RS16610.
- AMP + triphosphate(5-) ⇌ ADP + Diphosphate in the cytosol. adenylate kinase (Inorganic triphosphate) (EC 2.7.4.3), encoded by TR14_RS16610.
- ATP → 3,5-cyclic AMP(1-) + Diphosphate in the cytosol. Adenylate Cyclase (EC 4.6.1.1), encoded by (TR14_RS04705 or TR14_RS12375 or TR14_RS04710) or (TR14_RS04710 or TR14_RS12375 or TR14_RS04705).
- ADPribose + H2O → AMP + 2 H+ + alpha-D-Ribose 5-phosphate in the cytosol. ADPribose Diphosphatase (EC 3.6.1.13), encoded by TR14_RS09540.
- L-aspartate + GTP + IMP → N6-(1,2-Dicarboxyethyl)-AMP + GDP + 2 H+ + phosphate in the cytosol. Adenylosuccinate Synthase (EC 6.3.4.4), encoded by TR14_RS03085.
- P(1),P(4)-bis(5-adenosyl) tetraphosphate(4-) + H2O → 2 ADP + 2 H+ in the cytosol. Ap4A hydrolase (EC 3.6.1.41), encoded by TR14_RS01020.
- H2O + adenosine 3,5-bismonophosphate(4-) → AMP + phosphate in the cytosol. 3, 5-Bisphosphate Nucleotidase (EC 3.1.3.7, 3.1.3.97), encoded by TR14_RS17355.
- ATP + CMP ⇌ ADP + CDP in the cytosol. Cytidylate Kinase (CMP) (EC 2.7.4.14, 2.7.4.25), encoded by TR14_RS11970.
- ATP + CDP ⇌ ADP + CTP in the cytosol. Nucleoside-Diphosphate Kinase (ATP:CDP) (EC 2.7.4.6), encoded by TR14_RS10085.
- CTP + H2O + H+ → Ammonium + UTP in the cytosol. dCTP deaminase (EC 3.5.4.13), encoded by TR14_RS15530.
- ATP + Ammonium + UTP → ADP + CTP + 2 H+ + phosphate in the cytosol. CTP Synthase (NH3) (EC 6.3.4.2), encoded by TR14_RS18810.
- ATP + UDP ⇌ ADP + UTP in the cytosol. Nucleoside-Diphosphate Kinase (ATP:UDP) (EC 2.7.4.6), encoded by TR14_RS10085.
- CDP + Reduced thioredoxin → dCDP + H2O + Oxidized thioredoxin in the cytosol. Ribonucleoside-Diphosphate Reductase (CDP) (EC 1.17.4.1), encoded by TR14_RS01230 or TR14_RS01235.
- ATP + dCMP ⇌ ADP + dCDP in the cytosol. Cytidylate Kinase (dCMP) (EC 2.7.4.13, 2.7.4.14, 2.7.4.25), encoded by TR14_RS11970.
- ATP + dCDP ⇌ ADP + dCTP in the cytosol. Nucleoside-Diphosphate Kinase (ATP:dCDP) (EC 2.7.4.6), encoded by TR14_RS10085.
- dCTP + H2O + H+ → dUTP + Ammonium in the cytosol. dCTP deaminase (EC 3.5.4.13), encoded by TR14_RS15530.
- ATP + dUDP ⇌ ADP + dUTP in the cytosol. Nucleoside-Diphosphate Kinase (ATP:dUDP) (EC 2.7.4.6), encoded by TR14_RS10085.
- ATP + dGMP ⇌ ADP + dGDP in the cytosol. Deoxyguanylate Kinase (dGMP:ATP) (EC 2.7.4.12, 2.7.4.13, 2.7.4.8), encoded by TR14_RS06300.
- ATP + dGDP ⇌ ADP + dGTP in the cytosol. Nucleoside-Diphosphate Kinase (ATP:dGDP) (EC 2.7.4.6), encoded by TR14_RS10085.
- Deoxyuridine + phosphate ⇌ 2-Deoxy-D-ribose 1-phosphate + uracil in the cytosol. Deoxyuridine Phosphorylase (EC 2.4.2.1, 2.4.2.2, 2.4.2.3, 2.4.2.4), encoded by TR14_RS08525.
- H2O + IMP + NAD+ → H+ + NADH + Xanthosine 5-phosphate in the cytosol. IMP Dehydrogenase (EC 1.1.1.205), encoded by TR14_RS08035 or TR14_RS16945.
- ATP + L-glutamine + H2O + Xanthosine 5-phosphate → AMP + L-glutamate + GMP + 2 H+ + Diphosphate in the cytosol. GMP Synthase (EC 6.3.5.2), encoded by TR14_RS13095.
- ATP + GMP ⇌ ADP + GDP in the cytosol. Guanylate Kinase (GMP:ATP) (EC 2.7.4.8), encoded by TR14_RS06300.
- dATP + GMP ⇌ dADP + GDP in the cytosol. guanylate kinase (GMPdATP) (EC 2.7.4.8), encoded by TR14_RS06300.
- ATP + dADP ⇌ ADP + dATP in the cytosol. Nucleoside-Diphosphate Kinase (ATP:dADP) (EC 2.7.4.6), encoded by TR14_RS10085.
- ATP + dAMP(2-) ⇌ ADP + dADP in the cytosol. ATP:AMP Phosphotransferase Ec:2.7.4.11, encoded by TR14_RS16610.
- GMP + H2O → Guanosine + phosphate in the cytosol. 5-Nucleotidase (GMP) (EC 3.1.3.5), encoded by TR14_RS20045.
- H2O + Xanthosine 5-phosphate → phosphate + xanthosine in the cytosol. 5-Nucleotidase (XMP) (EC 3.1.3.5), encoded by TR14_RS20045.
- phosphate + xanthosine ⇌ alpha-D-Ribose 1-phosphate + Xanthine in the cytosol. Purine-Nucleoside Phosphorylase (Xanthosine) (EC 2.4.2.-, 2.4.2.1), encoded by TR14_RS08525.
- Adenosine + phosphate ⇌ Adenine + alpha-D-Ribose 1-phosphate in the cytosol. Purine-Nucleoside Phosphorylase (Adenosine) (EC 2.4.2.1), encoded by TR14_RS08525.
- ATP + GDP ⇌ ADP + GTP in the cytosol. Nucleoside-Diphosphate Kinase (ATP:GDP) (EC 2.7.4.6), encoded by TR14_RS10085.
- dAMP(2-) + H2O → 2-deoxyadenosine + phosphate in the cytosol. 5-Nucleotidase (dAMP) (EC 3.1.3.5, 3.1.3.89), encoded by TR14_RS20045.
- 2-deoxyadenosine + H2O + H+ → Deoxyinosine + Ammonium in the cytosol. Deoxyadenosine Deaminase (EC 3.5.4.4), encoded by TR14_RS02985.
- AMP + H2O → Adenosine + phosphate in the cytosol. 5-Nucleotidase (AMP) (EC 3.1.3.5), encoded by TR14_RS20045.
- Adenosine + ATP → ADP + AMP + H+ in the cytosol. Adenosine Kinase (EC 2.7.1.20, 2.7.1.74), no gene assigned.
- dGMP + H2O → Deoxyguanosine + phosphate in the cytosol. 5-Nucleotidase (dGMP) (EC 3.1.3.5, 3.1.3.89), encoded by TR14_RS20045.
- H2O + Guanosine 3,5-bis(diphosphate) → GDP + Diphosphate in the cytosol. guanosine-3,5-bis(diphosphate) 3-diphosphatase (EC 3.1.7.2), encoded by TR14_RS06310 or TR14_RS12165.
- ADP + Reduced thioredoxin → dADP + H2O + Oxidized thioredoxin in the cytosol. Ribonucleoside-Diphosphate Reductase (ADP) (EC 1.17.4.1), encoded by TR14_RS01230 or TR14_RS01235.
- GDP + Reduced thioredoxin → dGDP + H2O + Oxidized thioredoxin in the cytosol. Ribonucleoside-Diphosphate Reductase (GDP) (EC 1.17.4.1), encoded by TR14_RS01230 or TR14_RS01235.
- Reduced thioredoxin + UDP → dUDP + H2O + Oxidized thioredoxin in the cytosol. Ribonucleoside-Diphosphate Reductase (UDP) (EC 1.17.4.1), encoded by TR14_RS01230 or TR14_RS01235.
- ATP + H+ + sulfate → 5-adenylyl sulfate(2-) + Diphosphate in the cytosol. Sulfate Adenylyltransferase (EC 2.7.7.4), encoded by TR14_RS01415 or TR14_RS01420.
- 5-adenylyl sulfate(2-) + ATP → ADP + H+ + Phosphoadenosine phosphosulfate in the cytosol. Adenylyl-Sulfate Kinase (EC 2.7.1.25), no gene assigned.
- dUMP + 5,10-Methylenetetrahydrofolate → 7,8-Dihydrofolate + dTMP in the cytosol. Thymidylate Synthase (EC 2.1.1.45), encoded by TR14_RS20010.
- ATP + dTMP → ADP + dTDP in the cytosol. DTMP Kinase (EC 2.7.4.12, 2.7.4.13, 2.7.4.9), encoded by TR14_RS15145 or TR14_RS16370.
- ATP + dTDP ⇌ ADP + dTTP in the cytosol. Nucleoside-Diphosphate Kinase (ATP:dTDP) (EC 2.7.4.6), encoded by TR14_RS10085.
- ATP + UMP ⇌ ADP + UDP in the cytosol. UMP Kinase (EC 2.7.4.14, 2.7.4.22, 2.7.4.4), no gene assigned.
- Cytidine + ITP(3-) → CMP + H+ + IDP(3-) in the cytosol. ITPcytidine 5-phosphotransferase (EC 2.7.4.14), encoded by TR14_RS11970.
- ATP + IDP(3-) ⇌ ADP + ITP(3-) in the cytosol. Nucleoside-Diphosphate Kinase (ATP:IDP) (EC 2.7.4.6), encoded by TR14_RS10085.